Wybutosine-tRNA(Phe) biosynthesis in Marmota marmota marmota

Class: tRNA modification. Proteins placed by automatic annotation (unreviewed entries).

Member: tRNA 4-demethylwyosine synthase (AdoMet-dependent) (EC 4.1.3.44). Genes: LOC107147020 (A0A8C5Z0T0)
  N(1)-methylguanosine(37) in tRNA(Phe) + pyruvate + S-adenosyl-L-methionine = 4-demethylwyosine(37) in tRNA(Phe) + 5'-deoxyadenosine + L-methionine + CO2 + H2O [RHEA:36347]
Member: tRNA(Phe) 7-[(3-amino-3-carboxypropyl)-4-demethylwyosine(37)-N(4)]-methyltransferase (EC 2.1.1.282). Genes: TYW3 (A0A8C5YJK5)
  4-demethyl-7-[(3S)-3-amino-3-carboxypropyl]wyosine(37) in tRNA(Phe) + S-adenosyl-L-methionine = 7-[(3S)-3-amino-3-carboxypropyl]wyosine(37) in tRNA(Phe) + S-adenosyl-L-homocysteine + H(+) [RHEA:36635]
Member: tRNA(Phe) {7-[3-amino-3-(methoxycarbonyl)propyl]wyosine(37)-N}-methoxycarbonyltransferase (EC 2.3.1.231); tRNA(Phe) [7-(3-amino-3-carboxypropyl)wyosine(37)-O]-methyltransferase (EC 2.1.1.290). Genes: LCMT2 (A0A8C5ZYQ7)
  7-[(3S)-(3-amino-3-methoxycarbonyl)propyl]wyosine(37) in tRNA(Phe) + S-adenosyl-L-methionine + CO2 = wybutosine(37) in tRNA(Phe) + S-adenosyl-L-homocysteine + 2 H(+) [RHEA:37119]
  7-[(3S)-3-amino-3-carboxypropyl]wyosine(37) in tRNA(Phe) + S-adenosyl-L-methionine = 7-[(3S)-(3-amino-3-methoxycarbonyl)propyl]wyosine(37) in tRNA(Phe) + S-adenosyl-L-homocysteine [RHEA:36903]
